A KEGG organism pathway
Organism: Varunaivibrio sulfuroxidans (Prokaryotes > Bacteria > Alphaproteobacteria > Varunaivibrio)
Projected from a reference pathway through KEGG orthologs, so not all of it need apply to this organism.

[Genes]
cysE (P3M64_13280): serine O-acetyltransferase [K00640; EC 2.3.1.30]
cysE (P3M64_06755): serine O-acetyltransferase [K00640; EC 2.3.1.30]

Name of this pathway: Exopolysaccharide biosynthesis - Varunaivibrio sulfuroxidans
KEGG pathway vsu00543
Class: Metabolism > Glycan biosynthesis and metabolism
